MapMan bin: RNA processing > pre-mRNA splicing > spliceosome assembly and disassembly > Intron-Lariat Spliceosome (ILS) complex > component STIPL
Species: Populus trichocarpa
Database: MapMan bin assignment (PLAZA 5.0)
Identifier: 16.2.7.3.2
Parent bin: RNA processing > pre-mRNA splicing > spliceosome assembly and disassembly > Intron-Lariat Spliceosome (ILS) complex

Genes assigned to this bin (2):
- LOC7493893 (septin and tuftelin-interacting protein 1 homolog 1)
- LOC7459203 (septin and tuftelin-interacting protein 1 homolog 1)
